# Neuroactive ligand signaling - Armigeres subalbatus
KEGG pathway asua04082
Organism: Armigeres subalbatus (Eukaryotes > Animals > Insects > Diptera)
Derived from the reference map by orthology, which does not show that the pathway is active here.
Class: Environmental Information Processing > Signaling molecules and interaction

Neuroactive ligand signaling is a process where receptors and ligands on the cell membrane initiate intracellular signaling pathways. It plays a crucial role in the development of various brain disorders.

Interactions and regulation (reference wiring, genes placed by orthology)
* Key: -> activation, -| inhibition, => induced expression, =| repressed expression, --- binding, -+- dissociation, ..> indirect effect, -/- lost interaction, ... state change.
* Galphaq -> Plc21C/norpA
* Plc21C/norpA is linked to 134227452 [PRKCA] via Diacylglycerol
* L-Glutamate is linked to Nmdar1/Nmdar2/134211716 [GRIN3A], GluRIB and Eaat2/Eaat1/134205406 [SLC1A1] (relation type not given)
* Calcium cation/Sodium cation is linked to Nmdar1/Nmdar2/134211716 [GRIN3A] (relation type not given)
* Sodium cation is linked to GluRIB (relation type not given)
* Galphas -> rut group (rut, Adcy2, Ac3, Adcy8, Ac13E)
* rut group is linked to Pka-C1/134213458 [PKA] via 3',5'-Cyclic AMP
* Gbeta5 group (Gbeta5, Galphai, Galphao, Ggamma30A, 134210420 [GNB1], 134210438 [GNB1], 134210439 [GNB1]) -| rut group
* L-Adrenaline/L-Noradrenaline is linked to 134203615 [SLC18A1_2]/134205284 [SLC18A1_2]/134219340 [SLC18A1_2] (relation type not given)
* L-Glutamate is linked to 134209732 [SLC17A6_7_8]/134212255 [SLC17A6_7_8] (relation type not given)
* Histamine is linked to 134203615 [SLC18A1_2]/134205284 [SLC18A1_2]/134219340 [SLC18A1_2] (relation type not given)
* 4-Aminobutanoate is linked to GABA-B-R1/GABA-B-R3/GABA-B-R2, Lcch3 group (Lcch3, Rdl, 134207731 [GABRA], 134226284 [GABRA]) and Gat (relation type not given)
* GABA-B-R1/GABA-B-R3/GABA-B-R2 -> Gbeta5 group
* Glycine is linked to NAAT1 group (NAAT1, 134203392 [SLC6A5_9], 134203393 [SLC6A5_9], 134203397 [SLC6A5_9], 134203402 [SLC6A5_9], 134203403 [SLC6A5_9], 134210328 [SLC6A5_9], 134220873 [SLC6A5_9], 134225339 [SLC6A5_9], 134225343 [SLC6A5_9], 134225344 [SLC6A5_9], 134225345 [SLC6A5_9], 134225356 [SLC6A5_9], 134227756 [SLC6A5_9]) (relation type not given)
* 4-Aminobutanoate is linked to mah/VGAT (relation type not given)
* Acetylcholine is linked to mAChR-B/mAChR-A (relation type not given)
* mAChR-B/mAChR-A -> Galphaq
* Glycine is linked to mah/VGAT (relation type not given)
* Adenosine is linked to AdoR (relation type not given)
* AdoR -> Gbeta5 group
* 134203878 [ACHE] group (134203878 [ACHE], 134203879 [ACHE], 134205418 [ACHE], 134211219 [ACHE], 134211222 [ACHE], 134211223 [ACHE], 134215652 [ACHE], 134226012 [ACHE], 134226578 [ACHE], 134227591 [ACHE]) is linked to ChAT via Choline
* ChAT is linked to VAChT via Acetylcholine
* ATP is linked to MFS18 (relation type not given)
* Dopamine is linked to Dop1R1, Dop2R and DAT (relation type not given)
* Dop1R1 -> Galphaq
* Dop2R -> Gbeta5 group
* Dopamine is linked to 134203615 [SLC18A1_2]/134205284 [SLC18A1_2]/134219340 [SLC18A1_2] (relation type not given)
* Serotonin is linked to 134203261 [HTR2]/134221957 [HTR2]/5-HT2A, 134209848 [HTR7]/134226575 [HTR7], 134214321 [HTR1]/134225220 [HTR1] and 134227438 [SLC6A4] (relation type not given)
* 134214321 [HTR1]/134225220 [HTR1] -> Gbeta5 group
* 134209848 [HTR7]/134226575 [HTR7] -> Galphas
* 134203261 [HTR2]/134221957 [HTR2]/5-HT2A -> Galphaq
* 134211452 [TACR2] -> Galphaq
* TkR86C/134205256 [TACR3] -> Galphaq
* Serotonin is linked to 134203615 [SLC18A1_2]/134205284 [SLC18A1_2]/134219340 [SLC18A1_2] (relation type not given)

Genes
* Galphaq (134209758): guanine nucleotide-binding protein G(q) subunit alpha isoform X1 [K04634]
* Plc21C (134213208): 1-phosphatidylinositol 4,5-bisphosphate phosphodiesterase classes I and II isoform X1 [K05858; EC 3.1.4.11]
* norpA (134222321): 1-phosphatidylinositol 4,5-bisphosphate phosphodiesterase isoform X1 [K05858; EC 3.1.4.11]
* 134227452: protein kinase C, brain isozyme-like isoform X1 [K02677; EC 2.7.11.13]
* Galphas (134222336): guanine nucleotide-binding protein G(s) subunit alpha [K04632]
* rut (134206954): Ca(2+)/calmodulin-responsive adenylate cyclase isoform X1 [K08041; EC 4.6.1.1]
* Adcy2 (134224678): adenylate cyclase type 2 isoform X1 [K08042; EC 4.6.1.1]
* Ac3 (134213289): adenylate cyclase type 3 [K08043; EC 4.6.1.1]
* Adcy8 (134226589): adenylyl cyclase 78C [K08048; EC 4.6.1.1]
* Ac13E (134206900): adenylate cyclase type 9 isoform X1 [K08049; EC 4.6.1.1]
* 134213458: cAMP-dependent protein kinase catalytic subunit beta-like [K04345; EC 2.7.11.11]
* Pka-C1 (134225200): cAMP-dependent protein kinase catalytic subunit 1 [K04345; EC 2.7.11.11]
* Galphai (134210437): G protein alpha i subunit [K04630]
* Galphao (134211602): G protein alpha o subunit isoform X1 [K04534]
* 134210420: guanine nucleotide-binding protein subunit beta-1-like [K04536]
* 134210438: guanine nucleotide-binding protein subunit beta-1-like [K04536]
* 134210439: guanine nucleotide-binding protein subunit beta-1 [K04536]
* Gbeta5 (134227962): guanine nucleotide-binding protein subunit beta-5 [K04539]
* Ggamma30A (134212679): guanine nucleotide-binding protein subunit gamma-e [K04547]
* Nmdar1 (134224555): glutamate [NMDA] receptor subunit 1 [K05208]
* Nmdar2 (134212940): glutamate receptor ionotropic, NMDA 2B [K05210]
* 134211716: uncharacterized protein LOC134211716 isoform X1 [K05213]
* GluRIB (134218487): glutamate receptor 1 isoform X1 [K05199]
* 134205406: excitatory amino acid transporter 3-like [K05612]
* Eaat2 (134213803): excitatory amino acid transporter isoform X1 [K05613]
* Eaat1 (134213697): excitatory amino acid transporter 3 isoform X1 [K05614]
* 134209732: vesicular glutamate transporter 1-like [K12302]
* 134212255: LOW QUALITY PROTEIN: vesicular glutamate transporter 1-like [K12302]
* GABA-B-R1 (134211859): gamma-aminobutyric acid type B receptor subunit 1 isoform X1 [K04615]
* GABA-B-R3 (134218316): gamma-aminobutyric acid type B receptor subunit 2 [K04615]
* GABA-B-R2 (134223149): gamma-aminobutyric acid type B receptor subunit 2 [K04615]
* 134207731: gamma-aminobutyric acid receptor subunit alpha-6 isoform X1 [K05175]
* 134226284: gamma-aminobutyric acid receptor alpha-like [K05175]
* Lcch3 (134207728): gamma-aminobutyric acid receptor subunit beta-like [K05181]
* Rdl (134218489): gamma-aminobutyric acid receptor subunit beta isoform X1 [K05181]
* Gat (134213373): sodium- and chloride-dependent GABA transporter 1 [K05034]
* mah (134219696): uncharacterized protein LOC134219696 [K15015]
* VGAT (134224163): vesicular inhibitory amino acid transporter [K15015]
* 134203392: sodium-dependent nutrient amino acid transporter 1-like [K05038]
* 134203393: sodium-dependent nutrient amino acid transporter 1-like [K05038]
* 134203397: sodium-dependent nutrient amino acid transporter 1-like isoform X1 [K05038]
* 134203402: sodium-dependent nutrient amino acid transporter 1-like [K05038]
* 134203403: sodium-dependent nutrient amino acid transporter 1-like isoform X1 [K05038]
* NAAT1 (134207548): sodium-dependent nutrient amino acid transporter 1 isoform X1 [K05038]
* 134210328: sodium- and chloride-dependent glycine transporter 1 [K05038]
* 134220873: sodium-dependent nutrient amino acid transporter 1-like isoform X1 [K05038]
* 134225339: sodium-dependent nutrient amino acid transporter 1-like isoform X1 [K05038]
* 134225343: sodium-dependent nutrient amino acid transporter 1-like isoform X1 [K05038]
* 134225344: sodium-dependent nutrient amino acid transporter 1-like [K05038]
* 134225345: sodium-dependent nutrient amino acid transporter 1-like isoform X1 [K05038]
* 134225356: sodium-dependent nutrient amino acid transporter 1-like [K05038]
* 134227756: sodium- and chloride-dependent glycine transporter 1-like isoform X1 [K05038]
* mAChR-B (134208168): muscarinic acetylcholine receptor gar-2 [K04131]
* mAChR-A (134220452): muscarinic acetylcholine receptor DM1 [K04131]
* 134203878: esterase B1-like [K01049; EC 3.1.1.7]
* 134203879: esterase B1-like [K01049; EC 3.1.1.7]
* 134205418: acetylcholinesterase [K01049; EC 3.1.1.7]
* 134211219: acetylcholinesterase-like isoform X1 [K01049; EC 3.1.1.7]
* 134211222: esterase B1-like isoform X1 [K01049; EC 3.1.1.7]
* 134211223: para-nitrobenzyl esterase-like [K01049; EC 3.1.1.7]
* 134215652: esterase B1-like [K01049; EC 3.1.1.7]
* 134226012: glutactin-like isoform X1 [K01049; EC 3.1.1.7]
* 134226578: esterase B1-like [K01049; EC 3.1.1.7]
* 134227591: acetylcholinesterase isoform X1 [K01049; EC 3.1.1.7]
* ChT (134204411): high-affinity choline transporter 1 [K14387]
* ChAT (134204473): choline O-acetyltransferase [K00623; EC 2.3.1.6]
* VAChT (134204463): vesicular acetylcholine transporter [K14636]
* Dop1R1 (134224303): dopamine receptor 1 [K04144]
* Dop2R (134226697): dopamine D2-like receptor [K04145]
* DAT (134218455): sodium-dependent dopamine transporter isoform X1 [K05036]
* 134203615: LOW QUALITY PROTEIN: synaptic vesicular amine transporter-like [K08155]
* 134205284: synaptic vesicular amine transporter-like [K08155]
* 134219340: synaptic vesicular amine transporter-like isoform X1 [K08155]
* 134203261: LOW QUALITY PROTEIN: uncharacterized protein LOC134203261 [K04157]
* 134221957: LOW QUALITY PROTEIN: muscarinic acetylcholine receptor gar-3-like [K04157]
* 5-HT2A (134227613): octopamine receptor [K04157]
* 134209848: 5-hydroxytryptamine receptor 1-like [K04163]
* 134226575: 5-hydroxytryptamine receptor 1-like [K04163]
* 134214321: 5-hydroxytryptamine receptor 2A-like [K04153]
* 134225220: 5-hydroxytryptamine receptor-like [K04153]
* 134227438: sodium-dependent serotonin transporter [K05037]
* AdoR (134205660): 5-hydroxytryptamine receptor 2B [K04266]
* MFS18 (134213364): voltage-gated purine nucleotide uniporter SLC17A9 [K12303]
* 134211452: melatonin receptor type 1B-A-like [K04223]
* 134205256: tachykinin-like peptides receptor 99D isoform X1 [K04224]
* TkR86C (134227912): tachykinin-like peptides receptor 86C isoform X1 [K04224]
